DNA replication in Ficedula albicollis

Class: Genetic information processing. Proteins placed by automatic annotation (unreviewed entries).

Member: ribonucleoside-diphosphate reductase (EC 1.17.4.1). Genes: RRM1 (U3K6Q9)
  a 2'-deoxyribonucleoside 5'-diphosphate + [thioredoxin]-disulfide + H2O = a ribonucleoside 5'-diphosphate + [thioredoxin]-dithiol [RHEA:23252]
